Biosynthesis of vancomycin group antibiotics - Nocardia terpenica
KEGG pathway ntp01055
Organism: Nocardia terpenica (Prokaryotes > Bacteria > Actinomycetota > Nocardia)
Genes are placed on KEGG's reference pathway by orthology. The organism may not use every step.
Class: Metabolism > Metabolism of terpenoids and polyketides

Reactions
- dTDP-glucose => dTDP-4-oxo-6-deoxy-D-glucose. dTDP-glucose <=> dTDP-4-oxo-6-deoxy-D-glucose + H2O (R06513, EC 4.2.1.46). Catalysed by dTDP-glucose 4,6-dehydratase: rfbB (CRH09_00945), rfbB (CRH09_20440).
- dTDP-4-oxo-6-deoxy-D-glucose => dTDP-3,4-dioxo-2,6-dideoxy-D-glucose. dTDP-4-oxo-6-deoxy-D-glucose <=> dTDP-3,4-dioxo-2,6-dideoxy-D-glucose + H2O (R05518, EC 4.2.1.159). Catalysed by dTDP-4-dehydro-6-deoxy-alpha-D-glucopyranose 2,3-dehydratase: CRH09_07965, CRH09_20630.
- dTDP-3-amino-2,3,6-trideoxy-C-methyl-D-erythro-hexopyranos-4-ulose <=> dTDP-L-4-oxovancosamine (R06628, EC 5.1.3.-). Catalysed by 5-epimerase: CRH09_07945.
- Malonyl-CoA => 3,5-Dihydroxyphenylacetyl-CoA. 4 Malonyl-CoA <=> 3,5-Dihydroxyphenylacetyl-CoA + 3 CoA + 4 CO2 + H2O (R06625, EC 2.3.1.246). Catalysed by 3,5-dihydroxyphenylacetyl-CoA synthase: CRH09_31745, CRH09_30870; isomerase DpgB: CRH09_30865; dehydration protein DpgD: CRH09_30855.
- 3,5-Dihydroxyphenylacetyl-CoA => 3,5-Dihydroxyphenylglyoxylate. 3,5-Dihydroxyphenylacetyl-CoA + Oxygen <=> 3,5-Dihydroxyphenylglyoxylate + CoA (R06624, EC 1.13.11.80). Catalysed by (3,5-dihydroxyphenyl)acetyl-CoA 1,2-dioxygenase: CRH09_30860, CRH09_31735.
- 3,5-Dihydroxyphenylglyoxylate => 3,5-Dihydroxy-phenylglycine. 3,5-Dihydroxy-phenylglycine + 2-Oxoglutarate <=> 3,5-Dihydroxyphenylglyoxylate + L-Glutamate (R06634, EC 2.6.1.103). Catalysed by (S)-3,5-dihydroxyphenylglycine transaminase: CRH09_30900.
- L-Tyrosine + 4-Hydroxyphenylglyoxylate => 3-(4-Hydroxyphenyl)pyruvate + L-4-Hydroxyphenylglycine. 4-Hydroxyphenylglyoxylate + L-Tyrosine <=> L-4-Hydroxyphenylglycine + 3-(4-Hydroxyphenyl)pyruvate (R06626, EC 2.6.1.103). Catalysed by (S)-3,5-dihydroxyphenylglycine transaminase: CRH09_30900.
- 3-(4-Hydroxyphenyl)pyruvate => (S)-4-Hydroxymandelate. 3-(4-Hydroxyphenyl)pyruvate + Oxygen <=> (S)-4-Hydroxymandelate + CO2 (R06632, EC 1.13.11.46). Catalysed by 4-hydroxymandelate synthase: hppD (CRH09_30890).
- (S)-4-Hydroxymandelate => 4-Hydroxyphenylglyoxylate. (S)-4-Hydroxymandelate + Oxygen <=> 4-Hydroxyphenylglyoxylate + Hydrogen peroxide (R06633, EC 1.1.3.46). Catalysed by 4-hydroxymandelate oxidase: CRH09_30885.

Other genes on the map
- CRH09_30960: non-ribosomal peptide synthetase [K16428]
- CRH09_30950: non-ribosomal peptide synthetase [K16429]
- CRH09_30945: non-ribosomal peptide synthetase [K16430]
- CRH09_30915: tryptophan halogenase [K16431; EC 1.14.19.-]
- CRH09_30895: cytochrome P450 [K16433]
- CRH09_30935: cytochrome P450 [K16445]
- CRH09_30930: cytochrome P450 [K16446]
- CRH09_30920: cytochrome P450 [K16447]
